Urea degradation in Medicago truncatula

Class: Nitrogen metabolism. Proteins placed by automatic annotation (unreviewed entries).

Sub-pathway: CO(2) and NH(3) from urea (urease route)
Step 1 of 1: urease (EC 3.5.1.5). Genes: MTR_3g085640 (G7JC19)
  urea + 2 H2O + H(+) = hydrogencarbonate + 2 NH4(+) [RHEA:20557]

Not placed at a step:
Other members. Genes: MTR_3g085640 (A0A072V0M8)
